Pyrimidine biosynthesis in Halopseudomonas nanhaiensis SCS 2-3

Genome GCF_020025155.1 (Gammaproteobacteria); 10 of 10 orthologous groups present.

- PyrB, Asparta (COG0540; Hte carbamoyltransferase, catalytic subunit): KEM63_RS16020 (WP_223653413.1, 331 aa)
- PyrC, Dihydroorotase (COG0418; EC 3.5.2.3): KEM63_RS06250 (WP_223655330.1, 344 aa)
  (S)-dihydroorotate + H2O = N-carbamoyl-L-aspartate + H(+)
- AllB, Dihydroorotase (COG0044; EC 3.5.2.3): KEM63_RS16025 (WP_223653415.1, 427 aa)
  (S)-dihydroorotate + H2O = N-carbamoyl-L-aspartate + H(+)
- PyrD, Dihydroorotate dehydrogenase (COG0167; EC 1.3.5.2): KEM63_RS09560 (WP_223651071.1, 340 aa)
  (S)-dihydroorotate + a quinone = orotate + a quinol
- PyrE, Orotate phosphoribosyltransferase (COG0461; EC 2.4.2.10): KEM63_RS16415 (WP_223653579.1, 214 aa)
  orotidine 5'-phosphate + diphosphate = orotate + 5-phospho-alpha-D-ribose 1-diphosphate
- PyrF, Orotidine-5'-phosphate decarboxylase (COG0284; EC 4.1.1.23): KEM63_RS10960 (WP_223651600.1, 231 aa)
  orotidine 5'-phosphate + H(+) = UMP + CO2
- Adk, Adenylate kinase (COG0563; EC 2.7.4.3): KEM63_RS13020 (WP_223652299.1, 215 aa)
  AMP + ATP = 2 ADP
- PyrH, Uridylate kinase (COG0528; EC 2.7.4.22): KEM63_RS12900 (WP_223652259.1, 244 aa)
  UMP + ATP = UDP + ADP
- Ndk, Nucleoside diphosphate kinase (COG0105; EC 2.7.4.6): KEM63_RS03020 (WP_223654733.1, 143 aa)
  (1) a ribonucleoside 5'-diphosphate + ATP = a ribonucleoside 5'-triphosphate + ADP. (2) a 2'-deoxyribonucleoside 5'-diphosphate + ATP = a 2'-deoxyribonucleoside 5'-triphosphate + ADP
- PyrG, CTP synthase (UTP-ammonia lyase) (COG0504; EC 6.3.4.2): KEM63_RS12820 (WP_223652226.1, 543 aa)
  UTP + L-glutamine + ATP + H2O = CTP + L-glutamate + ADP + phosphate + 2 H(+)
